A KEGG organism pathway
Organism: Pseudochaenichthys georgianus (South Georgia icefish) (Eukaryotes > Animals > Fishes > other Teleostei)
Projected from a reference pathway through KEGG orthologs, so not all of it need apply to this organism.

## Genes
* neu1 (117455213): sialidase-1 [K01186; EC 3.2.1.18]
* man2c1 (117448232): alpha-mannosidase 2C1 isoform X1 [K01191; EC 3.2.1.24]
* manba (117468063): beta-mannosidase [K01192; EC 3.2.1.25]
* gba1 (117460507): glucosylceramidase [K01201; EC 3.2.1.45]
* 117455325: tissue alpha-L-fucosidase-like [K01206; EC 3.2.1.51]
* 117455358: tissue alpha-L-fucosidase-like [K01206; EC 3.2.1.51]
* engase (117451174): mannosyl-glycoprotein endo-beta-N-acetylglucosaminidase [K01227; EC 3.2.1.96]
* aga (117444681): N4-(beta-N-acetylglucosaminyl)-L-asparaginase [K01444; EC 3.5.1.26]
* glb1 (117447525): beta-galactosidase [K12309; EC 3.2.1.23]
* man2b1 (117453303): lysosomal alpha-mannosidase [K12311; EC 3.2.1.24]
* man2b2 (117463940): epididymis-specific alpha-mannosidase [K12312; EC 3.2.1.24]
* neu4 (117457811): sialidase-2/3/4 [K12357; EC 3.2.1.18]
* 117458459: sialidase-2/3/4 [K12357; EC 3.2.1.18]
* 117447893: beta-hexosaminidase subunit alpha-like [K12373; EC 3.2.1.52]
* hexa (117447894): beta-hexosaminidase subunit alpha [K12373; EC 3.2.1.52]
* hexb (117455884): LOW QUALITY PROTEIN: beta-hexosaminidase subunit beta [K12373; EC 3.2.1.52]
* hexd (117465146): hexosaminidase [K14459; EC 3.2.1.52]
* gba2 (117463641): non-lysosomal glucosylceramidase [K17108; EC 3.2.1.45]

Name of this pathway: Other glycan degradation - Pseudochaenichthys georgianus (South Georgia icefish)
KEGG pathway pgeo00511
Class: Metabolism > Glycan biosynthesis and metabolism
